Molybdopterin biosynthesis in Acidocella aminolytica 101 = DSM 11237

Class: Cofactor biosynthesis. Proteins placed by automatic annotation (unreviewed entries).

Member: molybdopterin synthase (EC 2.8.1.12). Genes: Aam_089_075 (A0A0D6PI02)
  2 [molybdopterin-synthase sulfur-carrier protein]-C-terminal-Gly-aminoethanethioate + cyclic pyranopterin phosphate + H2O = molybdopterin + 2 [molybdopterin-synthase sulfur-carrier protein]-C-terminal Gly-Gly + 2 H(+) [RHEA:26333]
Member: molybdopterin molybdotransferase (EC 2.10.1.1). Genes: Aam_040_051 (A0A0D6PG95)
  adenylyl-molybdopterin + molybdate = Mo-molybdopterin + AMP + H(+) [RHEA:35047]
Member: GTP 3',8-cyclase (EC 4.1.99.22). Genes: moaA (Aam_007_031, A0A0D6PD08)
  GTP + AH2 + S-adenosyl-L-methionine = (8S)-3',8-cyclo-7,8-dihydroguanosine 5'-triphosphate + 5'-deoxyadenosine + L-methionine + A + H(+) [RHEA:49576]
Member: cyclic pyranopterin monophosphate synthase (EC 4.6.1.17). Genes: moaC (Aam_040_052, A0A0D6PHC1)
  (8S)-3',8-cyclo-7,8-dihydroguanosine 5'-triphosphate = cyclic pyranopterin phosphate + diphosphate [RHEA:49580]
Other members. Genes: Aam_055_068 (A0A0D6PHL0)
